Poly(ribitol phosphate) teichoic acid biosynthesis in Streptococcus intermedius B196

Class: Cell wall biogenesis. Proteins placed by automatic annotation (unreviewed entries).

Member: D-ribitol-5-phosphate cytidylyltransferase (EC 2.7.7.40). Genes: ispD (SIR_1776, T1ZHX7)
  D-ribitol 5-phosphate + CTP + H(+) = CDP-L-ribitol + diphosphate [RHEA:12456]
